CTP biosynthesis via de novo pathway in Flavobacterium franklandianum

Class: Pyrimidine metabolism. Proteins placed by automatic annotation (unreviewed entries).

Sub-pathway: UDP from UMP (UMPK route)
Step 1 of 1: UMP kinase (EC 2.7.4.22). Genes: pyrH (FNW17_07740, A0A553CLA7)
  UMP + ATP = UDP + ADP [RHEA:24400]

Sub-pathway: CTP from UDP
Step 2 of 2: CTP synthase (glutamine hydrolyzing) (EC 6.3.4.2). Genes: pyrG (FNW17_13640, A0A553C7C8)
  UTP + L-glutamine + ATP + H2O = CTP + L-glutamate + ADP + phosphate + 2 H(+) [RHEA:26426]
  UTP + NH4(+) + ATP = CTP + ADP + phosphate + 2 H(+) [RHEA:16597]
  L-glutamine + H2O = L-glutamate + NH4(+) [RHEA:15889]
